Aminoacyl-tRNA synthetases in Leptothrix cholodnii SP-6

Genome GCF_000019785.1 (Betaproteobacteria); 22 of 26 orthologous groups present.

- AlaS, Alanyl-tRNA synthetase (COG0013; EC 6.1.1.7): LCHO_RS10040 (WP_012347028.1, 875 aa)
  tRNA(Ala) + L-alanine + ATP = L-alanyl-tRNA(Ala) + AMP + diphosphate
- ArgS, Arginyl-tRNA synthetase (COG0018; EC 6.1.1.19): LCHO_RS21065 (WP_012349222.1, 561 aa)
  tRNA(Arg) + L-arginine + ATP = L-arginyl-tRNA(Arg) + AMP + diphosphate
- AspS, Aspartyl-tRNA synthetase (COG0173; EC 6.1.1.12): LCHO_RS19995 (WP_012349012.1, 598 aa)
  tRNA(Asp) + L-aspartate + ATP = L-aspartyl-tRNA(Asp) + AMP + diphosphate
- CysS, Cysteinyl-tRNA synthetase (COG0215; EC 6.1.1.16): LCHO_RS08325 (WP_012346698.1, 457 aa)
  tRNA(Cys) + L-cysteine + ATP = L-cysteinyl-tRNA(Cys) + AMP + diphosphate
- GatA, Asp-tRNAAsn/Glu-tRNAGln amidotransferase A subunit or related amidase (COG0154; EC 6.3.5.7): LCHO_RS02555 (WP_012345543.1, 497 aa), LCHO_RS14265 (WP_223210444.1, 453 aa), LCHO_RS15145 (WP_012348039.1, 467 aa), LCHO_RS15155 (WP_043705555.1, 607 aa)
  L-glutamyl-tRNA(Gln) + L-glutamine + ATP + H2O = L-glutaminyl-tRNA(Gln) + L-glutamate + ADP + phosphate + H(+)
- GatB, Asp-tRNAAsn/Glu-tRNAGln amidotransferase B subunit (COG0064): LCHO_RS20165 (WP_012349042.1, 490 aa)
- GatC, Asp-tRNAAsn/Glu-tRNAGln amidotransferase C subunit (COG0721): LCHO_RS02550 (WP_012345542.1, 99 aa)
- GlyS, Glycyl-tRNA synthetase beta subunit (COG0751; EC 6.1.1.14): LCHO_RS01075 (WP_012345252.1, 713 aa)
  tRNA(Gly) + glycine + ATP = glycyl-tRNA(Gly) + AMP + diphosphate
- GlyQ, Glycyl-tRNA synthetase alpha subunit (COG0752; EC 6.1.1.14): LCHO_RS01080 (WP_012345253.1, 317 aa)
  tRNA(Gly) + glycine + ATP = glycyl-tRNA(Gly) + AMP + diphosphate
- HisS, Histidyl-tRNA synthetase (COG0124; EC 6.1.1.21): LCHO_RS14350 (WP_012347886.1, 433 aa)
  tRNA(His) + L-histidine + ATP = L-histidyl-tRNA(His) + AMP + diphosphate + H(+)
- IleS, Isoleucyl-tRNA synthetase (COG0060; EC 6.1.1.5): LCHO_RS06170 (WP_223210542.1, 956 aa)
  tRNA(Ile) + L-isoleucine + ATP = L-isoleucyl-tRNA(Ile) + AMP + diphosphate
- LeuS, Leucyl-tRNA synthetase (COG0495; EC 6.1.1.4): LCHO_RS02410 (WP_012345516.1, 887 aa)
  tRNA(Leu) + L-leucine + ATP = L-leucyl-tRNA(Leu) + AMP + diphosphate
- LysU, Lysyl-tRNA synthetase (class II) (COG1190; EC 6.1.1.6): LCHO_RS01430 (WP_012345325.1, 514 aa)
  tRNA(Lys) + L-lysine + ATP = L-lysyl-tRNA(Lys) + AMP + diphosphate
- MetG, Methionyl-tRNA synthetase (COG0143; EC 6.1.1.10): LCHO_RS13795 (WP_012347777.1, 689 aa)
  tRNA(Met) + L-methionine + ATP = L-methionyl-tRNA(Met) + AMP + diphosphate
- PheS, Phenylalanyl-tRNA synthetase alpha subunit (COG0016; EC 6.1.1.20): LCHO_RS08745 (WP_012346777.1, 347 aa)
  tRNA(Phe) + L-phenylalanine + ATP = L-phenylalanyl-tRNA(Phe) + AMP + diphosphate + H(+)
- PheT, Phenylalanyl-tRNA synthetase beta subunit (COG0072; EC 6.1.1.20): LCHO_RS08750 (WP_012346778.1, 816 aa)
  tRNA(Phe) + L-phenylalanine + ATP = L-phenylalanyl-tRNA(Phe) + AMP + diphosphate + H(+)
- ProS, Prolyl-tRNA synthetase (COG0442; EC 6.1.1.15): LCHO_RS02885 (WP_012345611.1, 581 aa)
  tRNA(Pro) + L-proline + ATP = L-prolyl-tRNA(Pro) + AMP + diphosphate
- SerS, Seryl-tRNA synthetase (COG0172; EC 6.1.1.11): LCHO_RS03470 (WP_012345729.1, 431 aa)
  (1) tRNA(Ser) + L-serine + ATP = L-seryl-tRNA(Ser) + AMP + diphosphate + H(+). (2) tRNA(Sec) + L-serine + ATP = L-seryl-tRNA(Sec) + AMP + diphosphate + H(+)
- TrpS, Tryptophanyl-tRNA synthetase (COG0180; EC 6.1.1.2): LCHO_RS03705 (WP_012345774.1, 402 aa)
  tRNA(Trp) + L-tryptophan + ATP = L-tryptophyl-tRNA(Trp) + AMP + diphosphate + H(+)
- TyrS, Tyrosyl-tRNA synthetase (COG0162; EC 6.1.1.1): LCHO_RS17175 (WP_012348450.1, 413 aa)
  tRNA(Tyr) + L-tyrosine + ATP = L-tyrosyl-tRNA(Tyr) + AMP + diphosphate + H(+)
- ThrS, Threonyl-tRNA synthetase (COG0441; EC 6.1.1.3): LCHO_RS08725 (WP_012346773.1, 637 aa)
  tRNA(Thr) + L-threonine + ATP = L-threonyl-tRNA(Thr) + AMP + diphosphate + H(+)
- ValS, Valyl-tRNA synthetase (COG0525; EC 6.1.1.9): LCHO_RS18055 (WP_012348629.1, 953 aa)
  tRNA(Val) + L-valine + ATP = L-valyl-tRNA(Val) + AMP + diphosphate
Not found in this genome: AsnS (COG0017), GRS1 (COG0423), LysS (COG1384), SepRS (COG2024)
